One subsystem of EMBL GEMs Geodermatophilus siccatus DSM 45419, a genome-scale metabolic model of Geodermatophilus siccatus DSM 45419: 23 reactions and 19 genes.
The model file names no subsystems; reactions are grouped by the subsystem or pathway that their identifiers have in BiGG, VMH, KEGG or MetaCyc, so a group may be only a fragment of its pathway.

1. Cobalt (Co+2) transport out via proton antiport (periplasm)
   Co2+ [cytosol] + H+ [periplasm] => H+ [cytosol] + Co2+ [periplasm]
   Genes: WP_091215773.1

2. Cuprous Oxidase (Cu+1), EC 1.16.3
   4 Cu+ + 4 H+ + O2 => 4 Cu2+ + 2 H2O  (periplasm)
   Genes: WP_091224373.1

3. Enterochelin transport (secretion periplasm)
   Enterochelin [periplasm] + H+ [periplasm] => H+ [cytosol] + Enterochelin [extracellular space]

4. Magnesium (Mg+2) ABC transporter (ubtake, periplasm), EC 3.6.3.2
   ATP [cytosol] + H2O [cytosol] + Magnesium [periplasm] => ADP [cytosol] + H+ [cytosol] + Magnesium [cytosol] + Phosphate [cytosol]
   Genes: WP_091215146.1 or WP_091216374.1

5. Sodium proton antiporter (H:NA is 2) (periplasm)
   Sodium [cytosol] + 2 H+ [periplasm] => 2 H+ [cytosol] + Sodium [periplasm]
   Genes: WP_091223957.1

6. Sodium transport out via proton antiport (cytoplasm to periplasm)
   Sodium [cytosol] + H+ [periplasm] => H+ [cytosol] + Sodium [periplasm]
   Genes: WP_091219282.1 or WP_091219941.1

7. Ammonia reversible transport (periplasm)
   Ammonium [periplasm] <=> Ammonium [cytosol]
   Genes: none (spontaneous)

8. Nitrite transport in via proton symport, reversible (periplasm)
   H+ [periplasm] + Nitrite [periplasm] <=> H+ [cytosol] + Nitrite [cytosol]
   Genes: WP_091215231.1 or WP_091221149.1

9. O2 transport via diffusion (periplasm)
   O2 [periplasm] <=> O2 [cytosol]
   Genes: none (spontaneous)

10. Salmochelin S4 Fe III transport via ABC system periplasm
   ATP [cytosol] + H2O [cytosol] + Salmochelin-S4-Fe-III [periplasm] => ADP [cytosol] + H+ [cytosol] + Phosphate [cytosol] + Salmochelin-S4-Fe-III [cytosol]

11. Salmochelin S4 Fe III reduction Fe III unloading
   Reduced FMN + 2 Salmochelin-S4-Fe-III => 2 Fe2+ + FMN + 2 H+ + 2 Salmochelin-S4  (cytosol)

12. Iron (Fe+2) transport out via proton antiport (periplasm)
   Fe2+ [cytosol] + H+ [periplasm] => H+ [cytosol] + Fe2+ [periplasm]

13. Iron (II) transport via ABC system (periplasm)
   ATP [cytosol] + H2O [cytosol] + Fe2+ [periplasm] => ADP [cytosol] + Fe2+ [cytosol] + H+ [cytosol] + Phosphate [cytosol]
   Genes: WP_091220021.1 or WP_091220167.1 or WP_091222490.1

14. Iron (II) transport in via proton symport (periplasm)
   Fe2+ [periplasm] + H+ [periplasm] => Fe2+ [cytosol] + H+ [cytosol]
   Genes: WP_091221210.1

15. Salmochelin S4 transport secretion periplasm
   H+ [periplasm] + Salmochelin-S4 [periplasm] => H+ [cytosol] + Salmochelin-S4 [extracellular space]

16. Potassium transport in via proton symport (periplasm)
   H+ [periplasm] + Potassium [periplasm] => H+ [cytosol] + Potassium [cytosol]
   Genes: WP_091216450.1 or WP_091217596.1

17. Potassium transport out via proton antiport (periplasm)
   Potassium [cytosol] + H+ [periplasm] => H+ [cytosol] + Potassium [periplasm]
   Genes: WP_091214836.1 or WP_091219941.1

18. Manganese (Mn+2) transport out via proton antiport (periplasm)
   Mn2+ [cytosol] + H+ [periplasm] => H+ [cytosol] + Mn2+ [periplasm]
   Genes: WP_091215773.1

19. Manganese Mn2 transport via ABC system periplasm, EC 3.6.3.35
   ATP [cytosol] + H2O [cytosol] + Mn2+ [periplasm] => ADP [cytosol] + H+ [cytosol] + Mn2+ [cytosol] + Phosphate [cytosol]
   Genes: WP_091213683.1 and WP_091220042.1 and WP_091220047.1

20. Nickle (Ni+2) transport out via proton antiport (periplasm)
   Nickel [cytosol] + H+ [periplasm] => H+ [cytosol] + Nickel [periplasm]
   Genes: WP_091215773.1

21. Nickel transport via ABC system (uptake, periplasm), EC 3.6.3.24
   ATP [cytosol] + H2O [cytosol] + Nickel [periplasm] => ADP [cytosol] + H+ [cytosol] + Nickel [cytosol] + Phosphate [cytosol]
   Genes: WP_091216374.1

22. Zinc (Zn+2) transport out via proton antiport (periplasm)
   Zinc [cytosol] + H+ [periplasm] => H+ [cytosol] + Zinc [periplasm]
   Genes: WP_091215773.1

23. Zinc (Zn+2) transport via ABC system (periplasm), EC 3.6.3.5
   ATP [cytosol] + H2O [cytosol] + Zinc [periplasm] => ADP [cytosol] + H+ [cytosol] + Phosphate [cytosol] + Zinc [cytosol]
   Genes: WP_091213683.1 and WP_091220042.1 and WP_091220047.1

Genes: WP_091215773.1, WP_091224373.1, WP_091220021.1, WP_091220167.1, WP_091222490.1, WP_091221210.1, WP_091216450.1, WP_091217596.1, WP_091214836.1, WP_091219941.1, WP_091215146.1, WP_091216374.1, WP_091213683.1, WP_091220042.1, WP_091220047.1, WP_091223957.1, WP_091219282.1, WP_091215231.1, WP_091221149.1

Subsystem: Inorganic Ion Transport and Metabolism